Organism: Amycolatopsis australiensis. Proteins placed by automatic annotation (unreviewed entries).

Sub-pathway: CO(2) and formate from oxalate
Step 1 of 2: formyl-CoA transferase (EC 2.8.3.16). Genes: frc (SAMN04489730_5544, A0A1K1SEZ4)
  formyl-CoA + oxalate = oxalyl-CoA + formate [RHEA:16545]

Pathway: oxalate degradation (metabolic intermediate degradation) in Amycolatopsis australiensis.
